Organism: Mus musculus (translated from human by orthology)
Evidence: text mining, prediction, high-throughput screens or automatic expansion of pathway diagrams; not curated as such by hand

Text-mined or predicted regulation:
1. Transcription factors without a cited paper, each regulates transcription of [this gene product]: Cebpa, E2f1, Ets1 [PAZAR, DoRothEA confidence D]; Foxa1 [HOCOMOCO, PAZAR, DoRothEA confidence C]; Gabpa [ENCODE-proximal]; Nr2c2 [ReMap, DoRothEA confidence D]

Target: Rpf1
Identifier: Q7TND5
Protein name: Ribosome production factor 1